AMP biosynthesis via salvage pathway in Extibacter muris

Class: Purine metabolism. Proteins placed by automatic annotation (unreviewed entries).

Sub-pathway: AMP from ADP
Step 1 of 1: adenylate kinase (EC 2.7.4.3). Genes: adk (E1963_08860, A0A4R4FE00)
  AMP + ATP = 2 ADP [RHEA:12973]

Sub-pathway: AMP from adenine
Step 1 of 1: adenine phosphoribosyltransferase (EC 2.4.2.7). Genes: apt (E1963_01430, A0A4R4FIB2)
  AMP + diphosphate = 5-phospho-alpha-D-ribose 1-diphosphate + adenine [RHEA:16609]
